# STN1
Organism: Homo sapiens
Evidence: text mining, prediction, high-throughput screens or automatic expansion of pathway diagrams; not curated as such by hand
Identifier: Q9H668
Protein name: CST complex subunit STN1

Text-mined or predicted regulation:
- Transcription factors without a cited paper, each regulates transcription of STN1: BRF2, KLF4, KLF6, TBP, TEAD2, ZC3H8 [ReMap, DoRothEA confidence D]; CEBPA, CTCF, ESR1, ETS1, FOS, FOXA1, GATA2, HNF4A, PRDM14, STAT1, TFAP2C [PAZAR, DoRothEA confidence D]; ESRRA [ARACNe-GTEx, ReMap, DoRothEA confidence C]; GATA3 [HOCOMOCO, PAZAR, DoRothEA confidence C]